Methylamine degradation in Streptomyces laurentii

Class: One-carbon metabolism. Proteins placed by automatic annotation (unreviewed entries).

Other members. Genes: SLA_0510 (A0A160NUG9), SLA_7076 (A0A169PI70)
